# Styrene degradation - Agrobacterium larrymoorei
KEGG pathway alf00643
Organism: Agrobacterium larrymoorei (Prokaryotes > Bacteria > Alphaproteobacteria > Agrobacterium)
Genes are placed on KEGG's reference pathway by orthology. The organism may not use every step.
Class: Metabolism > Xenobiotics biodegradation and metabolism

Reactions:
  Acrylamide => Acrylic acid. Acrylic acid + Ammonia <=> Acrylamide + H2O (R05551, EC 3.5.1.4). Catalysed by amidase: CFBP5473_20375.
  3-Vinylcatechol => 2-Hydroxy-6-oxoocta-2,4,7-trienoate. 3-Vinylcatechol + Oxygen <=> 2-Hydroxy-6-oxoocta-2,4,7-trienoate (R05404, EC 1.13.11.2). Catalysed by catechol 2,3-dioxygenase: CFBP5473_11085, CFBP5473_11625.
  2-Phenylacetamide => Phenylacetic acid. 2-Phenylacetamide + H2O <=> Phenylacetic acid + Ammonia (R02540, EC 3.5.1.4). Catalysed by amidase: CFBP5473_20375.
